Proline biosynthesis V (from arginine)

Organism: Sesamum indicum
Source: Plant Reactome R-SIN-1119318; GO: L-proline biosynthetic process (GO:0055129)

Inferred computationally, by protein orthology, from the curated rice pathway; names of forms and residue numbers follow that pathway's proteins.

Parent pathway: Amino acid biosynthesis

Steps, following the curated links (steps without a link are placed after those that make their inputs):

1. ornithine carbamoyltransferase
Reaction: L-Cit + Pi -> L-Orn + CAP
Location: cytosol
Enzyme or catalyst: SIN_1001814, ornithine carbamoyltransferase activity (EC 2.1.3.3)
Where:
  L-Cit = L-citrulline zwitterion
  L-Orn = L-ornithinium(1+)
  CAP = carbamoyl phosphate(2-)
Follows, from another pathway: Synthesis of L-Ornithine catalyzed by acetyltransferase (in Arginine biosynthesis); Synthesis of L-Ornithine catalyzed by deacetylase (in Arginine biosynthesis); arginase (in Citrulline biosynthesis)
Leads to: step 2
Leads on, in another pathway, to: ornithine aminotransferase (L-glutamate-5-semialdehyde to L-ornithine) (in Citrulline biosynthesis)

2. ornithine aminotransferase
Reaction: L-Orn + 2OG -> L-Glu5S + L-Glu
Location: cytosol
Enzyme or catalyst: SIN_1006677, L-ornithine transaminase activity (EC 2.6.1.13)
Where:
  2OG = 2-oxoglutarate(2-)
  L-Glu5S = L-glutamic 5-semialdehyde zwitterion
  L-Glu = L-glutamate(1-)
Follows, from another pathway: arginase (in Citrulline biosynthesis); glutamate-5-semialdehyde dehydrogenase (in Citrulline biosynthesis)
Leads to: step 1
Leads on, in another pathway, to: ornithine carbamoyltransferase (L-ornithine to L-citrulline) (in Citrulline biosynthesis)

3. pyrroline-5-carboxylate reductase
Reaction: 1PYR-5COOH + NAD(P)H + H+ -> L-Pro + NAD(P)+
Location: cytosol
Enzyme or catalyst: P5CR, pyrroline-5-carboxylate reductase activity (EC 1.5.1.2)
Where:
  1PYR-5COOH = (S)-1-pyrroline-5-carboxylate
  NAD(P)H = any of NADH, NADPH
  L-Pro = L-proline zwitterion
  NAD(P)+ = any of NAD+, NADP+

Participating genes (3): P5CR, SIN_1001814, SIN_1006677